A KEGG organism pathway
Organism: Borrelia maritima (Prokaryotes > Bacteria > Spirochaetota > Borreliella)
Derived from the reference map by orthology, which does not show that the pathway is active here.
Only part of this genome's gene assignments is listed here.

Reaction sequence 1 (genes listed for only part of it):
(1) Pantothenate => D-4'-Phosphopantothenate. Reaction R03018.
(2) D-4'-Phosphopantothenate => (R)-4'-Phosphopantothenoyl-L-cysteine. CTP + D-4'-Phosphopantothenate + L-Cysteine <=> CMP + Diphosphate + (R)-4'-Phosphopantothenoyl-L-cysteine (R04231, EC 6.3.2.5). Catalysed by phosphopantothenoylcysteine decarboxylase / phosphopantothenate---cysteine ligase: coaBC (DB723_04100).
(3) (R)-4'-Phosphopantothenoyl-L-cysteine => Pantetheine 4'-phosphate. (R)-4'-Phosphopantothenoyl-L-cysteine <=> Pantetheine 4'-phosphate + CO2 (R03269, EC 4.1.1.36). Catalysed by phosphopantothenoylcysteine decarboxylase / phosphopantothenate---cysteine ligase: coaBC.
(4) Pantetheine 4'-phosphate <=> Dephospho-CoA. ATP + Pantetheine 4'-phosphate <=> Diphosphate + Dephospho-CoA (R03035, EC 2.7.7.3). Catalysed by pantetheine-phosphate adenylyltransferase: coaD (DB723_03530).
(5) Dephospho-CoA => CoA. Reaction R00130.

Further reactions:
* CoA + Apo-[acyl-carrier protein] => Acyl-carrier protein + Adenosine 3',5'-bisphosphate. CoA + Apo-[acyl-carrier protein] <=> Adenosine 3',5'-bisphosphate + Acyl-carrier protein (R01625, EC 2.7.8.7). Catalysed by holo-[acyl-carrier protein] synthase: acpS (DB723_00050).

Name of this pathway: Pantothenate and CoA biosynthesis - Borrelia maritima
KEGG pathway bmat00770
Class: Metabolism > Metabolism of cofactors and vitamins

Modules complete in this genome:
* Coenzyme A biosynthesis, pantothenate => CoA (M00120)
